Alpha-ribazole biosynthesis in Paenacidovorax monticola

Class: Nucleoside biosynthesis. Proteins placed by automatic annotation (unreviewed entries).

Sub-pathway: alpha-ribazole from 5,6-dimethylbenzimidazole
Step 1 of 2: nicotinate-nucleotide--dimethylbenzimidazole phosphoribosyltransferase (EC 2.4.2.21). Genes: cobT (H9L24_00850, A0A7H0HGD8)
  5,6-dimethylbenzimidazole + nicotinate beta-D-ribonucleotide = alpha-ribazole 5'-phosphate + nicotinate + H(+) [RHEA:11196]
